L-valine biosynthesis in Lentilactobacillus parabuchneri

Class: Amino-acid biosynthesis. Proteins placed by automatic annotation (unreviewed entries).

Sub-pathway: L-valine from pyruvate
Step 4 of 4: branched-chain-amino-acid transaminase (EC 2.6.1.42). Genes: FAM23169_00200 (A0A1X1FHL3)
  L-leucine + 2-oxoglutarate = 4-methyl-2-oxopentanoate + L-glutamate [RHEA:18321]
  L-isoleucine + 2-oxoglutarate = (S)-3-methyl-2-oxopentanoate + L-glutamate [RHEA:24801]
  L-valine + 2-oxoglutarate = 3-methyl-2-oxobutanoate + L-glutamate [RHEA:24813]
Step 4 of 4: branched-chain-amino-acid transaminase (EC 2.6.1.42). Genes: FAM23169_00201 (A0A1X1FI30)
  L-isoleucine + 2-oxoglutarate = (S)-3-methyl-2-oxopentanoate + L-glutamate [RHEA:24801]
  L-valine + 2-oxoglutarate = 3-methyl-2-oxobutanoate + L-glutamate [RHEA:24813]
  L-leucine + 2-oxoglutarate = 4-methyl-2-oxopentanoate + L-glutamate [RHEA:18321]
